Pyrimidine metabolism - Cryptococcus neoformans var. grubii H99
KEGG pathway cng00240
Organism: Cryptococcus neoformans var. grubii H99 (Eukaryotes > Fungi > Basidiomycetes > Tremellomycetes)
Derived from the reference map by orthology, which does not show that the pathway is active here.
Class: Metabolism > Nucleotide metabolism

De novo pyrimidine biosynthesis, glutamine (+ PRPP) => UMP (module M00051, complete in this genome)
(1) L-Glutamine => Carbamoyl phosphate. 2 ATP + L-Glutamine + HCO3- + H2O <=> 2 ADP + Orthophosphate + L-Glutamate + Carbamoyl phosphate (R00575, EC 6.3.5.5). Catalysed by carbamoyl-phosphate synthase large subunit: CNAG_06112; carbamoyl-phosphate synthase small subunit: CNAG_00976; carbamoyl-phosphate synthase / aspartate carbamoyltransferase: CNAG_07373.
(2) Carbamoyl phosphate => N-Carbamoyl-L-aspartate. Carbamoyl phosphate + L-Aspartate <=> Orthophosphate + N-Carbamoyl-L-aspartate (R01397, EC 2.1.3.2). Catalysed by carbamoyl-phosphate synthase / aspartate carbamoyltransferase: CNAG_07373.
(3) N-Carbamoyl-L-aspartate <=> (S)-Dihydroorotate. (S)-Dihydroorotate + H2O <=> N-Carbamoyl-L-aspartate (R01993, EC 3.5.2.3). Catalysed by dihydroorotase: CNAG_00734.
(4) (S)-Dihydroorotate <=> Orotate. (S)-Dihydroorotate + Quinone <=> Orotate + Hydroquinone (R01868, EC 1.3.5.2). Catalysed by dihydroorotate dehydrogenase: CNAG_02794.
(5) Orotate + 5-Phospho-alpha-D-ribose 1-diphosphate <=> Orotidine 5'-phosphate. Orotidine 5'-phosphate + Diphosphate <=> Orotate + 5-Phospho-alpha-D-ribose 1-diphosphate (R01870, EC 2.4.2.10). Catalysed by orotate phosphoribosyltransferase: CNAG_03196.
(6) Orotidine 5'-phosphate => UMP. Orotidine 5'-phosphate <=> UMP + CO2 (R00965, EC 4.1.1.23). Catalysed by orotidine-5'-phosphate decarboxylase: CNAG_04961.

Pyrimidine deoxyribonucleotide biosynthesis, UDP => dTTP (module M00938, complete in this genome)
(1) UDP => dUDP. dUDP + Thioredoxin disulfide + H2O <=> Thioredoxin + UDP (R02018, EC 1.17.4.1). Catalysed by ribonucleoside-diphosphate reductase subunit M1: CNAG_02208; ribonucleoside-diphosphate reductase subunit M2: CNAG_02663, CNAG_01915.
(2) dUDP <=> dUTP. ATP + dUDP <=> ADP + dUTP (R02331, EC 2.7.4.6). Catalysed by nucleoside-diphosphate kinase: CNAG_02285, CNAG_04577.
(3) dUTP => dUMP. dUTP + H2O <=> dUMP + Diphosphate (R02100, EC 3.6.1.23). Catalysed by dUTP diphosphatase: CNAG_06141.
(4) dUMP => dTMP. dUMP + 5,10-Methylenetetrahydrofolate <=> Dihydrofolate + dTMP (R02101, EC 2.1.1.45). Catalysed by thymidylate synthase: CNAG_04692.
(5) dTMP => dTDP. ATP + dTMP <=> ADP + dTDP (R02094, EC 2.7.4.9). Catalysed by dTMP kinase: CNAG_02847.
(6) dTDP <=> dTTP. ATP + dTDP <=> ADP + dTTP (R02093, EC 2.7.4.6). Catalysed by nucleoside-diphosphate kinase: CNAG_02285, CNAG_04577.

Pyrimidine ribonucleotide biosynthesis, UMP => UDP/UTP,CDP/CTP (module M00052, complete in this genome)
(1) UMP <=> UDP. ATP + UMP <=> ADP + UDP (R00158, EC 2.7.4.14). Catalysed by UMP-CMP kinase: CNAG_05935.
(2) UDP <=> UTP. ATP + UDP <=> ADP + UTP (R00156, EC 2.7.4.6). Catalysed by nucleoside-diphosphate kinase: CNAG_02285, CNAG_04577.
(3) UTP => CTP. ATP + UTP + Ammonia <=> ADP + Orthophosphate + CTP (R00571, EC 6.3.4.2). Catalysed by CTP synthase: CNAG_07502. Alternatively: ATP + UTP + L-Glutamine + H2O <=> ADP + Orthophosphate + CTP + L-Glutamate (R00573, EC 6.3.4.2). Catalysed by CTP synthase: CNAG_07502.
(4) CTP <=> CDP. ATP + CDP <=> ADP + CTP (R00570, EC 2.7.4.6). Catalysed by nucleoside-diphosphate kinase: CNAG_02285, CNAG_04577.

Deoxyribonucleotide biosynthesis, ADP/GDP/CDP/UDP => dATP/dGTP/dCTP/dUTP (module M00053, complete in this genome)
(1) ADP => dADP. dADP + Thioredoxin disulfide + H2O <=> Thioredoxin + ADP (R02017, EC 1.17.4.1). Catalysed by ribonucleoside-diphosphate reductase subunit M1: CNAG_02208; ribonucleoside-diphosphate reductase subunit M2: CNAG_02663, CNAG_01915.
(2) dADP => dATP. ATP + dADP <=> ADP + dATP (R01137, EC 2.7.4.6). Catalysed by nucleoside-diphosphate kinase: CNAG_02285, CNAG_04577.
(3) New starting compound: GDP => dGDP. dGDP + Thioredoxin disulfide + H2O <=> GDP + Thioredoxin (R02019, EC 1.17.4.1). Catalysed by ribonucleoside-diphosphate reductase subunit M1: CNAG_02208; ribonucleoside-diphosphate reductase subunit M2: CNAG_02663, CNAG_01915.
(4) dGDP => dGTP. ATP + dGDP <=> ADP + dGTP (R01857, EC 2.7.4.6). Catalysed by nucleoside-diphosphate kinase: CNAG_02285, CNAG_04577.
(5) New starting compound: CDP => dCDP. dCDP + Thioredoxin disulfide + H2O <=> Thioredoxin + CDP (R02024, EC 1.17.4.1). Catalysed by ribonucleoside-diphosphate reductase subunit M1: CNAG_02208; ribonucleoside-diphosphate reductase subunit M2: CNAG_02663, CNAG_01915.
(6) dCDP <=> dCTP. ATP + dCDP <=> ADP + dCTP (R02326, EC 2.7.4.6). Catalysed by nucleoside-diphosphate kinase: CNAG_02285, CNAG_04577.
(7) New starting compound: UDP => dUDP. Reaction R02018 (CNAG_02208, CNAG_02663, CNAG_01915), as in step 1 of module M00938.
(8) dUDP <=> dUTP. Reaction R02331 (CNAG_02285, CNAG_04577), as in step 2 of module M00938.

Further reactions
  3-Oxopropanoate => 3-Hydroxypropanoate. 3-Hydroxypropanoate + NADP+ <=> 3-Oxopropanoate + NADPH + H+ (R09289, EC 1.1.1.-). Catalysed by 3-hydroxy acid dehydrogenase / malonic semialdehyde reductase: CNAG_03623, CNAG_02935.
  Uracil => UMP. UMP + Diphosphate <=> Uracil + 5-Phospho-alpha-D-ribose 1-diphosphate (R00966, EC 2.4.2.9). Catalysed by uracil phosphoribosyltransferase: CNAG_02337, CNAG_02344.
  UMP => Uridine. UMP + H2O <=> Uridine + Orthophosphate (R00963, EC 3.1.3.5). Catalysed by 5'-nucleotidase: CNAG_06617.
  Uridine => UMP. ATP + Uridine <=> ADP + UMP (R00964, EC 2.7.1.48). Catalysed by uridine kinase: CNAG_03367.
  Uracil <=> Pseudouridine 5'-phosphate. Uracil + D-Ribose 5-phosphate <=> Pseudouridine 5'-phosphate + H2O (R01055, EC 4.2.1.70). Catalysed by pseudouridylate synthase / pseudouridine kinase: CNAG_05600.
  Uridine => UMP. UTP + Uridine <=> UDP + UMP (R00967). Catalysed by uridine kinase: CNAG_03367.
  Uridine => UMP. GTP + Uridine <=> GDP + UMP (R00968, EC 2.7.1.48). Catalysed by uridine kinase: CNAG_03367.
  Uridine => UMP. ITP + Uridine <=> IDP + UMP (R00970). Catalysed by uridine kinase: CNAG_03367.
  Uridine => UMP. dGTP + Uridine <=> dGDP + UMP (R01880). Catalysed by uridine kinase: CNAG_03367.
  Uridine => UMP. dTTP + Uridine <=> dTDP + UMP (R02097). Catalysed by uridine kinase: CNAG_03367.
  Uridine => UMP. dCTP + Uridine <=> dCDP + UMP (R02327). Catalysed by uridine kinase: CNAG_03367.
  Uridine => UMP. dUTP + Uridine <=> dUDP + UMP (R02332). Catalysed by uridine kinase: CNAG_03367.
  UDP => UMP. UDP + H2O <=> UMP + Orthophosphate (R00155, EC 3.6.1.5). Catalysed by Golgi apyrase: CNAG_07692.
  dUMP => dUDP. ATP + dUMP <=> ADP + dUDP (R02098, EC 2.7.4.9). Catalysed by dTMP kinase: CNAG_02847.
  dUMP => Deoxyuridine. dUMP + H2O <=> Deoxyuridine + Orthophosphate (R02102, EC 3.1.3.5, 3.1.3.89). Catalysed by 5'-nucleotidase: CNAG_06617; 5'-deoxynucleotidase: CNAG_01351.
  dTMP => Thymidine. dTMP + H2O <=> Thymidine + Orthophosphate (R01569, EC 3.1.3.5, 3.1.3.89). Catalysed by 5'-nucleotidase: CNAG_06617; 5'-deoxynucleotidase: CNAG_01351.
  dTDP => dTMP. dTDP + H2O <=> dTMP + Orthophosphate (R02092, EC 3.6.1.5). Catalysed by Golgi apyrase: CNAG_07692.
  dTTP => dTDP. dTTP + H2O <=> dTDP + Orthophosphate (R02095, EC 3.6.1.5). Catalysed by Golgi apyrase: CNAG_07692.
  UTP => UDP. UTP + H2O <=> UDP + Orthophosphate (R00159, EC 3.6.1.5). Catalysed by Golgi apyrase: CNAG_07692.
  Cytosine => Uracil. Cytosine + H2O <=> Uracil + Ammonia (R00974, EC 3.5.4.1). Catalysed by cytosine/creatinine deaminase: CNAG_00613.
  Cytidine => CMP. ATP + Cytidine <=> ADP + CMP (R00513, EC 2.7.1.48). Catalysed by uridine kinase: CNAG_03367.
  CMP => Cytidine. CMP + H2O <=> Cytidine + Orthophosphate (R00511, EC 3.1.3.5). Catalysed by 5'-nucleotidase: CNAG_06617.
  Cytidine => CMP. UTP + Cytidine <=> UDP + CMP (R00516). Catalysed by uridine kinase: CNAG_03367.
  CMP <=> CDP. ATP + CMP <=> ADP + CDP (R00512, EC 2.7.4.14). Catalysed by UMP-CMP kinase: CNAG_05935.
  CDP => CMP. CDP + H2O <=> CMP + Orthophosphate (R00514, EC 3.6.1.5). Catalysed by Golgi apyrase: CNAG_07692.
  dCMP => dUMP. dCMP + H2O <=> dUMP + Ammonia (R01663, EC 3.5.4.12). Catalysed by dCMP deaminase: CNAG_06708.
  dCMP => Deoxycytidine. dCMP + H2O <=> Deoxycytidine + Orthophosphate (R01664, EC 3.1.3.5, 3.1.3.89). Catalysed by 5'-nucleotidase: CNAG_06617; 5'-deoxynucleotidase: CNAG_01351.
  dCMP <=> dCDP. ATP + dCMP <=> ADP + dCDP (R01665, EC 2.7.4.14). Catalysed by UMP-CMP kinase: CNAG_05935.
  2'-Deoxy-5-hydroxymethylcytidine-5'-diphosphate => 2'-Deoxy-5-hydroxymethylcytidine-5'-triphosphate. 2'-Deoxy-5-hydroxymethylcytidine-5'-diphosphate + ATP <=> 2'-Deoxy-5-hydroxymethylcytidine-5'-triphosphate + ADP (R00139, EC 2.7.4.6). Catalysed by nucleoside-diphosphate kinase: CNAG_02285, CNAG_04577.
  Deoxycytidine => Deoxyuridine. Deoxycytidine + H2O <=> Deoxyuridine + Ammonia (R02485, EC 3.5.4.5). Catalysed by cytidine deaminase: CNAG_02881.
  Cytidine => CMP. GTP + Cytidine <=> GDP + CMP (R00517, EC 2.7.1.48). Catalysed by uridine kinase: CNAG_03367.
  Cytidine => CMP. dATP + Cytidine <=> dADP + CMP (R01548). Catalysed by uridine kinase: CNAG_03367.
  Cytidine => Uridine. Cytidine + H2O <=> Uridine + Ammonia (R01878, EC 3.5.4.5). Catalysed by cytidine deaminase: CNAG_02881.
  Cytidine => CMP. dGTP + Cytidine <=> dGDP + CMP (R02091). Catalysed by uridine kinase: CNAG_03367.
  Cytidine => CMP. dCTP + Cytidine <=> dCDP + CMP (R02371). Catalysed by uridine kinase: CNAG_03367.
  Cytidine => CMP. dUTP + Cytidine <=> dUDP + CMP (R02372). Catalysed by uridine kinase: CNAG_03367.
  CTP => CDP. CTP + H2O <=> CDP + Orthophosphate (R00569, EC 3.6.1.5). Catalysed by Golgi apyrase: CNAG_07692.
  5-Methylcytosine => Thymine. 5-Methylcytosine + H2O <=> Thymine + Ammonia (R01411, EC 3.5.4.1). Catalysed by cytosine/creatinine deaminase: CNAG_00613.
  Pseudouridine => Pseudouridine 5'-phosphate. ATP + Pseudouridine <=> ADP + Pseudouridine 5'-phosphate (R03315, EC 2.7.1.83). Catalysed by pseudouridylate synthase / pseudouridine kinase: CNAG_05600.

Compounds on the reference map, across all species
UDP; DNA; RNA; CMP; CTP; L-Glutamine; UTP; Urea; beta-Alanine; UMP; Uracil; CDP; 5-Phospho-alpha-D-ribose 1-diphosphate; Carbamoyl phosphate; Thymine; Thymidine; 3-Oxopropanoate; dCMP; Orotate; Uridine; (S)-Dihydroorotate; dTDP; dTMP; dUMP; Cytosine; Malonate; 5,6-Dihydrouracil; N-Carbamoyl-L-aspartate; dCTP; dTTP; dUTP; Cytidine; Deoxyuridine; 2-Deoxy-D-ribose 1-phosphate; dCDP; Barbiturate; Deoxycytidine; 3',5'-Cyclic CMP; 3-Hydroxypropanoate; Orotidine 5'-phosphate; Pseudouridine 5'-phosphate; (R)-3-Amino-2-methylpropanoate; dUDP; 3'-UMP; Carbamate; Pseudouridine; Methylmalonate; 2',3'-Cyclic CMP; 2',3'-Cyclic UMP; 5-Methylcytosine; 3-Ureidopropionate; 5-Hydroxymethyldeoxycytidylate; 5-Methylbarbiturate; 3'-CMP; P1,P4-Bis(5'-uridyl) tetraphosphate; 2'-Deoxy-5-hydroxymethylcytidine-5'-diphosphate; 2'-Deoxy-5-hydroxymethylcytidine-5'-triphosphate; 3-Oxo-3-ureidopropanoate; (Z)-3-Ureidoacrylate peracid; (Z)-3-Peroxyaminoacrylate; Aminoacrylate; Ureidoacrylate; 3-Oxo-3-ureidoisobutyrate; (R)-5,6-Dihydrothymine; (R)-3-Ureidoisobutyrate; 3',5'-Cyclic UMP

Modules complete in this genome
  De novo pyrimidine biosynthesis, glutamine (+ PRPP) => UMP (M00051)
  Pyrimidine ribonucleotide biosynthesis, UMP => UDP/UTP,CDP/CTP (M00052)
  Deoxyribonucleotide biosynthesis, ADP/GDP/CDP/UDP => dATP/dGTP/dCTP/dUTP (M00053)
  Pyrimidine deoxyribonucleotide biosynthesis, UDP => dTTP (M00938)

Related pathways
  Pentose phosphate pathway; Arginine biosynthesis; Alanine, aspartate and glutamate metabolism; Valine, leucine and isoleucine degradation; beta-Alanine metabolism
